Organism: Mucor saturninus. Proteins placed by automatic annotation (unreviewed entries).

Other members. Genes: INT47_007928 (A0A8H7V141)

Pathway: purine nucleoside salvage (purine metabolism) in Mucor saturninus.
